Leukotriene B4 biosynthesis in Sinocyclocheilus anshuiensis

Class: Lipid metabolism. Proteins placed by automatic annotation (unreviewed entries).

Member: leukotriene-A4 hydrolase (EC 3.3.2.6). Genes: lta4h (A0A671SQT5), LOC107656327 (A0A671T4J2)
  leukotriene A4 + H2O = leukotriene B4 [RHEA:22324]
